Organism: Brevibacillus laterosporus. Proteins placed by automatic annotation (unreviewed entries).

Sub-pathway: L-histidine from 5-phospho-alpha-D-ribose 1-diphosphate
Step 1 of 9: ATP phosphoribosyltransferase (EC 2.4.2.17). Genes: hisG (EEL30_03650, A0A518V3G2)
  1-(5-phospho-beta-D-ribosyl)-ATP + diphosphate = 5-phospho-alpha-D-ribose 1-diphosphate + ATP [RHEA:18473]
Step 3 of 9: phosphoribosyl-AMP cyclohydrolase (EC 3.5.4.19); phosphoribosyl-ATP diphosphatase (EC 3.6.1.31). Genes: hisI (EEL30_03620, A0A518V3G0)
  1-(5-phospho-beta-D-ribosyl)-5'-AMP + H2O = 1-(5-phospho-beta-D-ribosyl)-5-[(5-phospho-beta-D-ribosylamino)methylideneamino]imidazole-4-carboxamide [RHEA:20049]
  1-(5-phospho-beta-D-ribosyl)-ATP + H2O = 1-(5-phospho-beta-D-ribosyl)-5'-AMP + diphosphate + H(+) [RHEA:22828]
Step 4 of 9: 1-(5-phosphoribosyl)-5-[(5-phosphoribosylamino)methylideneamino]imidazole-4-carboxamide isomerase (EC 5.3.1.16). Genes: hisA (EEL30_03630, A0A502IHY3)
  1-(5-phospho-beta-D-ribosyl)-5-[(5-phospho-beta-D-ribosylamino)methylideneamino]imidazole-4-carboxamide = 5-[(5-phospho-1-deoxy-D-ribulos-1-ylimino)methylamino]-1-(5-phospho-beta-D-ribosyl)imidazole-4-carboxamide [RHEA:15469]
Step 5 of 9: imidazole glycerol-phosphate synthase (EC 4.3.2.10). Genes: hisF (EEL30_03625, A0A518V3I1)
  5-[(5-phospho-1-deoxy-D-ribulos-1-ylimino)methylamino]-1-(5-phospho-beta-D-ribosyl)imidazole-4-carboxamide + L-glutamine = D-erythro-1-(imidazol-4-yl)glycerol 3-phosphate + 5-amino-1-(5-phospho-beta-D-ribosyl)imidazole-4-carboxamide + L-glutamate + H(+) [RHEA:24793]
Step 5 of 9: imidazole glycerol-phosphate synthase (EC 4.3.2.10); glutaminase (EC 3.5.1.2). Genes: hisH (EEL30_03635, A0A518V3H9)
  5-[(5-phospho-1-deoxy-D-ribulos-1-ylimino)methylamino]-1-(5-phospho-beta-D-ribosyl)imidazole-4-carboxamide + L-glutamine = D-erythro-1-(imidazol-4-yl)glycerol 3-phosphate + 5-amino-1-(5-phospho-beta-D-ribosyl)imidazole-4-carboxamide + L-glutamate + H(+) [RHEA:24793]
  L-glutamine + H2O = L-glutamate + NH4(+) [RHEA:15889]
Step 6 of 9: imidazoleglycerol-phosphate dehydratase (EC 4.2.1.19). Genes: hisB (EEL30_03640, A0A518VFA5)
  D-erythro-1-(imidazol-4-yl)glycerol 3-phosphate = 3-(imidazol-4-yl)-2-oxopropyl phosphate + H2O [RHEA:11040]
Step 7 of 9: histidinol-phosphate transaminase (EC 2.6.1.9). Genes: hisC (EEL30_16930, A0A518VA03)
  L-histidinol phosphate + 2-oxoglutarate = 3-(imidazol-4-yl)-2-oxopropyl phosphate + L-glutamate [RHEA:23744]
Step 9 of 9: histidinol dehydrogenase (EC 1.1.1.23). Genes: hisD (EEL30_03645, A0A518V3G4)
  L-histidinol + 2 NAD(+) + H2O = L-histidine + 2 NADH + 3 H(+) [RHEA:20641]

Not placed at a step:
Other members. Genes: hisZ (EEL30_03655, A0A518V3H5)

Pathway: L-histidine biosynthesis (amino-acid biosynthesis) in Brevibacillus laterosporus.
